Pathway: Basal cell carcinoma - Phascolarctos cinereus (koala)
KEGG pathway pcw05217
Organism: Phascolarctos cinereus (koala) (Eukaryotes > Animals > Mammals > other Metatheria)
Genes are placed on KEGG's reference pathway by orthology. The organism may not use every step.
Class: Human Diseases > Cancer: specific types

Cancer of the skin is the most common cancer in Caucasians and basal cell carcinomas (BCC) account for 90% of all skin cancers. The vast majority of BCC cases are sporadic, though there is a rare familial syndrome basal cell nevus syndrome (BCNS, or Gorlin syndrome) that predisposes to development of BCC. In addition, there is strong epidemiological and genetic evidence that demonstrates UV exposure as a risk factor of prime importance. The development of basal cell carcinoma is associated with constitutive activation of sonic hedgehog signaling. The mutations in SMOH, PTCH1, and SHH in BCCs result in continuous activation of target genes. At a cellular level, sonic hedgehog signaling promotes cell proliferation. Mutations in TP53 are also found with high frequency (>50%) in sporadic BCC.

Interactions and regulation (reference wiring, genes placed by orthology)
Key: -> activation, -| inhibition, => induced expression, =| repressed expression, --- binding, -+- dissociation, ..> indirect effect, -/- lost interaction, ... state change.
SHH -| PTCH1
TP53 -/- CDKN1A; GADD45G/GADD45A/GADD45B; BAX; BAK1; DDB2; POLK
SMO -> SUFU
SUFU -/- GLI1/GLI2/GLI3
GLI1/GLI2/GLI3 => BMP2/BMP4/LOC110215386; HHIP; GLI1; PTCH1/PTCH2; WNT2 group (WNT2, WNT2B, WNT3, WNT3A, WNT4, WNT5A, WNT5B, WNT6, WNT7B, WNT7A, WNT8B, WNT8A, WNT9B, WNT9A, WNT10B, WNT10A, WNT11, WNT16, WNT1)
WNT2 group -> FZD2 group (FZD2, FZD3, FZD4, FZD8, FZD5, FZD6, FZD7, FZD1, FZD10, FZD9)
FZD2 group -> DVL2/DVL1/DVL3
DVL2/DVL1/DVL3 -| GSK3B
GSK3B -| CTNNB1
CTNNB1 -> TCF7 group (TCF7, TCF7L1, TCF7L2, LEF1)
KIF7 --- SUFU

Genes
WNT2 (110200646): wingless-type MMTV integration site family, member 2 [K00182]
WNT2B (110218849): wingless-type MMTV integration site family, member 2 [K00182]
WNT3 (110215655): wingless-type MMTV integration site family, member 3 [K00312]
WNT3A (110217050): wingless-type MMTV integration site family, member 3 [K00312]
WNT4 (110206034): wingless-type MMTV integration site family, member 4 [K00408]
WNT5A (110197037): wingless-type MMTV integration site family, member 5 [K00444]
WNT5B (110218688): wingless-type MMTV integration site family, member 5 [K00444]
WNT6 (110219493): wingless-type MMTV integration site family, member 6 [K00445]
WNT7B (110201658): wingless-type MMTV integration site family, member 7 [K00572]
WNT7A (110204974): wingless-type MMTV integration site family, member 7 [K00572]
WNT8B (110213976): wingless-type MMTV integration site family, member 8 [K00714]
WNT8A (110220834): wingless-type MMTV integration site family, member 8 [K00714]
WNT9B (110215901): wingless-type MMTV integration site family, member 9 [K01064]
WNT9A (110217115): wingless-type MMTV integration site family, member 9 [K01064]
WNT10B (110194132): wingless-type MMTV integration site family, member 10 [K01357]
WNT10A (110219504): wingless-type MMTV integration site family, member 10 [K01357]
WNT11 (110210555): wingless-type MMTV integration site family, member 11 [K01384]
WNT16 (110194197): LOW QUALITY PROTEIN: protein Wnt-16 [K01558]
APC2 (110223441): LOW QUALITY PROTEIN: adenomatous polyposis coli protein 2 [K02085]
APC (110223808): LOW QUALITY PROTEIN: adenomatous polyposis coli protein [K02085]
CTNNB1 (110209121): LOW QUALITY PROTEIN: catenin beta-1 [K02105]
AXIN1 (110221974): axin-1 isoform X1 [K02157]
BAX (110219776): apoptosis regulator BAX [K02159]
FZD2 (110215876): frizzled-2 [K02235]
FZD3 (110209939): frizzled-3 [K02329]
DVL2 (110194377): segment polarity protein dishevelled [K02353]
DVL1 (110200942): segment polarity protein dishevelled [K02353]
DVL3 (110221223): segment polarity protein dishevelled [K02353]
FZD4 (110213396): LOW QUALITY PROTEIN: frizzled-4 [K02354]
FZD8 (110211232): LOW QUALITY PROTEIN: frizzled-8 [K02375]
FZD5 (110223273): frizzled-5 [K02375]
FZD6 (110196460): LOW QUALITY PROTEIN: frizzled-6 [K02376]
FZD7 (110196982): frizzled-7 isoform X1 [K02432]
FZD1 (110209166): frizzled-1 [K02432]
TCF7 (110211723): transcription factor 7 isoform X1 [K02620]
FZD10 (110220365): frizzled-10 [K02842]
FZD9 (110221341): frizzled-9 [K02842]
GSK3B (110208073): glycogen synthase kinase-3 beta isoform X1 [K03083; EC 2.7.11.26]
WNT1 (110194136): wingless-type MMTV integration site family, member 1 [K03209]
POLK (110216585): DNA polymerase kappa isoform X1 [K03511; EC 2.7.7.7]
AXIN2 (110218322): LOW QUALITY PROTEIN: axin-2 [K04385]
GADD45G (110195907): growth arrest and DNA damage-inducible protein GADD45 gamma [K04402]
GADD45A (110212964): growth arrest and DNA damage-inducible protein GADD45 alpha [K04402]
GADD45B (110223449): growth arrest and DNA damage-inducible protein GADD45 beta [K04402]
TP53 (110194271): cellular tumor antigen p53 [K04451]
TCF7L1 (110196343): transcription factor 7-like 1 isoform X1 [K04490]
TCF7L2 (110209517): transcription factor 7-like 2 isoform X1 [K04491]
LEF1 (110218610): lymphoid enhancer-binding factor 1 isoform X1 [K04492]
BMP4 (110199877): bone morphogenetic protein 4 isoform X1 [K04662]
PTCH1 (110197646): protein patched homolog 1 isoform X1 [K06225]
SMO (110219201): smoothened homolog [K06226]
SUFU (110194909): suppressor of fused homolog isoform X1 [K06229]
GLI3 (110192951): transcriptional activator GLI3 isoform X1 [K06230]
HHIP (110210771): hedgehog-interacting protein isoform X1 [K06231]
CDKN1A (110217257): cyclin-dependent kinase inhibitor 1 isoform X1 [K06625]
DDB2 (110223919): LOW QUALITY PROTEIN: DNA damage-binding protein 2 [K10140]
PTCH2 (110209268): LOW QUALITY PROTEIN: protein patched homolog 2 [K11101]
SHH (110223909): sonic hedgehog protein [K11988]
BAK1 (110217311): bcl-2 homologous antagonist/killer [K14021]
GLI1 (110211081): LOW QUALITY PROTEIN: zinc finger protein GLI1 [K16797]
GLI2 (110192114): zinc finger protein GLI2 isoform X1 [K16798]
KIF7 (110193293): kinesin-like protein KIF7 isoform X1 [K18806]
BMP2 (110207865): bone morphogenetic protein 2 [K21283]
LOC110215386 (110215386): protein DVR-1-like [K21283]
